Glycerolipid metabolism - Hathewaya histolytica
KEGG pathway hhw00561
Organism: Hathewaya histolytica (Prokaryotes > Bacteria > Clostridia > Hathewaya)
Projected from a reference pathway through KEGG orthologs, so not all of it need apply to this organism.
Only part of this genome's gene assignments is listed here.
Class: Metabolism > Lipid metabolism

Reactions
1-Acyl-sn-glycerol 3-phosphate => Phosphatidate. Phosphatidate + CoA <=> 1-Acyl-sn-glycerol 3-phosphate + Acyl-CoA (R02241, EC 2.3.1.51). Catalysed by 1-acyl-sn-glycerol-3-phosphate acyltransferase: plsC (NCTC503_02115), aas (NCTC503_02227).
1,2-Diacyl-sn-glycerol => Phosphatidate. ATP + 1,2-Diacyl-sn-glycerol <=> ADP + Phosphatidate (R02240, EC 2.7.1.107). Catalysed by diacylglycerol kinase (ATP): dgkA (NCTC503_01634).
Diglucosyldiacylglycerol => Glycerophosphoglycoglycerolipid. Phosphatidylglycerol + Diglucosyldiacylglycerol <=> 1,2-Diacyl-sn-glycerol + Glycerophosphoglycoglycerolipid (R05081, EC 2.7.8.20). Catalysed by lipoteichoic acid synthase: ltaS1 (NCTC503_01325).
1,2-Diacyl-sn-glycerol => 1,2-Diacyl-3-alpha-D-glucosyl-sn-glycerol. UDP-glucose + 1,2-Diacyl-sn-glycerol <=> UDP + 1,2-Diacyl-3-alpha-D-glucosyl-sn-glycerol (R10850, EC 2.4.1.337). Catalysed by 1,2-diacylglycerol 3-alpha-glucosyltransferase: mgtA_2 (NCTC503_01926).
alpha-Kojibiosyldiacylglycerol => Glycerophosphoglycoglycerolipid. Phosphatidylglycerol + alpha-Kojibiosyldiacylglycerol <=> 1,2-Diacyl-sn-glycerol + Glycerophosphoglycoglycerolipid (R10849, EC 2.7.8.20). Catalysed by lipoteichoic acid synthase: ltaS1.
D-Glyceraldehyde <=> D-Glycerate. D-Glyceraldehyde + NAD+ + H2O <=> D-Glycerate + NADH + H+ (R01752, EC 1.2.1.3). Catalysed by aldehyde dehydrogenase (NAD+): alkH (NCTC503_00479), aldA (NCTC503_02604).
Acyl-[acyl-carrier protein] => Acyl phosphate. Acyl-[acyl-carrier protein] + Orthophosphate <=> Acyl phosphate + Acyl-carrier protein (R12240, EC 2.3.1.274). Catalysed by phosphate acyltransferase: plsX (NCTC503_01523).
